Organism: Sorghum bicolor
Source: MapMan bin assignment (PLAZA 5.0)

Genes assigned to this bin (11):
- LOC110430021 (desumoylating isopeptidase 1-like)
- LOC8061979 (deSI-like protein At4g17486)
- LOC8062875 (deSI-like protein sdu1)
- LOC8066222 (deSI-like protein At4g17486)
- LOC8066876 (desumoylating isopeptidase 2)
- LOC8073965 (deSI-like protein At4g17486)
- LOC8076200 (deSI-like protein At4g17486)
- LOC8081565 (deSI-like protein At4g17486)
- LOC8081883 (deSI-like protein At4g17486)
- LOC8083353 (deSI-like protein At4g17486)
- LOC8084697 (desumoylating isopeptidase 1)

MapMan bin: Protein homeostasis > proteolysis > cysteine-type peptidase activities > C97-class peptidase (PPPDE)
Identifier: 19.4.1.7
Parent bin: Protein homeostasis > proteolysis > cysteine-type peptidase activities
